L-lysine degradation via saccharopine pathway in Haemaphysalis longicornis

Class: Amino-acid degradation. Proteins placed by automatic annotation (unreviewed entries).

Other members. Genes: LKR/SDH (C9K2E7)
